Various types of N-glycan biosynthesis in Medicago truncatula
Subsystem of Path2Models BMID000000140520, a genome-scale metabolic model of Medicago truncatula. It holds 13 reactions and 15 genes.
The model assigns no subsystems; reactions are grouped by the KEGG pathway of their KEGG reaction, so a group may be only a fragment of its pathway. Arrows are two-way because the pipeline did not curate directions.

1. R05984_c (MNXR16408_i), EC 3.2.1.114
   2 H2O + MNXM9313 <-> 2 D-mannopyranose + MNXM7900  (intracellular)
   Genes: MTR_6g008850

2. R05982_c (MNXR16406_i), EC 3.2.1.113
   4 H2O + MNXM6479 <-> 4 D-mannopyranose + MNXM9328  (intracellular)
   Genes: MTR_2g019520 or MTR_4g127310

3. R05983_c (MNXR59985_i), EC 2.4.1.101
   UDP + MNXM9313 <-> UDP-N-acetyl-alpha-D-glucosamine(2-) + MNXM9328  (intracellular)
   Genes: MTR_3g118520

4. UDP-N-acetyl-D-glucosamine:N-acetyl-D-glucosaminyl diphosphodolichol N-acetyl-D-glucosaminyltransferase (MNXR59657_i), EC 2.4.1.141
   H(+) + UDP + N,N'-Diacetylchitobiosyldiphosphodolichol <-> UDP-N-acetyl-alpha-D-glucosamine(2-) + N-Acetyl-D-glucosaminyldiphosphodolichol  (intracellular)
   Genes: MTR_2g103770 or MTR_3g096610

5. alpha 1,2-mannosyloligosaccharide alpha-D-mannohydrolase (MNXR16845_i), EC 3.2.1.113
   H2O + MNXM6479 <-> D-mannopyranose + MNXM7899  (intracellular)
   Genes: MTR_2g019520 or MTR_4g127310

6. R05976_c (MNXR36248_i), EC 2.4.99.18
   Dolichyl diphosphate + MNXM9288 <-> Protein asparagine + MNXM9308  (intracellular)
   Genes: MTR_1g114250 or MTR_6g077750 or MTR_3g023120 or MTR_3g115980

7. R06258_c (MNXR36296_i), EC 2.4.1.258
   Dolichyl phosphate + MNXM9262 <-> Dolichyl phosphate D-mannose + (alpha-D-Mannosyl)4-beta-D-mannosyl-diacetylchitobiosyldiphosphodolichol  (intracellular)
   Genes: MTR_7g108620

8. R06261_c (MNXR36299_i), EC 2.4.1.261
   Dolichyl phosphate D-mannose + MNXM9273 <-> (alpha-D-Mannosyl)8-beta-D-mannosyl-diacetylchitobiosyldiphosphodolichol + Dolichyl phosphate  (intracellular)
   Genes: MTR_2g076680

9. glycosyl transferase family 1 protein (MNXR60021_i), EC 2.4.1.131
   GDP-alpha-D-mannose + MNXM9326 <-> GDP(2-) + (alpha-D-Mannosyl)4-beta-D-mannosyl-diacetylchitobiosyldiphosphodolichol  (intracellular)
   Genes: MTR_066s1009

10. GDPmannose:glycolipid 1,3-alpha-D-mannosyltransferase (MNXR59757_i), EC 2.4.1.132
   GDP(2-) + alpha-D-Mannosyl-beta-D-mannosyl-diacetylchitobiosyldiphosphodolichol <-> beta-D-Mannosyldiacetylchitobiosyldiphosphodolichol + GDP-alpha-D-mannose  (intracellular)
   Genes: MTR_1g104880

11. GDPmannose:chitobiosyldiphosphodolichol beta-D-mannosyltransferase (MNXR59659_i), EC 2.4.1.142
   GDP(2-) + beta-D-Mannosyldiacetylchitobiosyldiphosphodolichol <-> N,N'-Diacetylchitobiosyldiphosphodolichol + GDP-alpha-D-mannose  (intracellular)
   Genes: MTR_2g069330

12. GDP-mannose:glycolipid 1,2-alpha-D-mannosyltransferase (MNXR60020_i), EC 2.4.1.131
   GDP-alpha-D-mannose + MNXM9296 <-> GDP(2-) + MNXM9326  (intracellular)
   Genes: MTR_066s1009

13. GDP-D-mannose:D-Man-alpha-(1->3)-D-Man-beta-(1->4)-D-GlcNAc-beta-(1->4)-D-GlcNAc-diphosphodolichol alpha-6-mannosyltransferase (MNXR60052_i), EC 2.4.1.257
   GDP(2-) + MNXM9296 <-> alpha-D-Mannosyl-beta-D-mannosyl-diacetylchitobiosyldiphosphodolichol + GDP-alpha-D-mannose  (intracellular)
   Genes: MTR_1g104880